# Protein biosynthesis > ribosome biogenesis > small ribosomal subunit (SSU) > SSU processome > pre-40S ribosomal subunit nuclear assembly > UtpB module > assembly factor (UTP12)

Organism: Brassica rapa
Source: MapMan bin assignment (PLAZA 5.0)

Genes assigned to this bin (1):
- BraA01t02113Z

Identifier: 17.1.3.2.1.3.3
Parent bin: Protein biosynthesis > ribosome biogenesis > small ribosomal subunit (SSU) > SSU processome > pre-40S ribosomal subunit nuclear assembly > UtpB module
